DNA replication in Parageobacillus galactosidasius

Class: Genetic information processing. Proteins placed by automatic annotation (unreviewed entries).

Member: ribonucleoside-diphosphate reductase (EC 1.17.4.1). Genes: B9L23_14415 (A0A226QLR8), B9L23_03570 (A0A226QN83), B9L23_03575 (A0A226QQK7)
  a 2'-deoxyribonucleoside 5'-diphosphate + [thioredoxin]-disulfide + H2O = a ribonucleoside 5'-diphosphate + [thioredoxin]-dithiol [RHEA:23252]
